AMP biosynthesis via de novo pathway in Muricoccus roseus

Class: Purine metabolism. Proteins placed by automatic annotation (unreviewed entries).

Sub-pathway: AMP from IMP
Step 1 of 2: adenylosuccinate synthase (EC 6.3.4.4). Genes: purA (SAMN02745194_02732, A0A1M6JX94)
  IMP + L-aspartate + GTP = N(6)-(1,2-dicarboxyethyl)-AMP + GDP + phosphate + 2 H(+) [RHEA:15753]
Step 2 of 2: adenylosuccinate lyase (EC 4.3.2.2). Genes: SAMN02745194_02470 (A0A1M6IZY9), SAMN02745194_04317 (A0A1M6Q7Q8)
  N(6)-(1,2-dicarboxyethyl)-AMP = fumarate + AMP [RHEA:16853]
  (2S)-2-[5-amino-1-(5-phospho-beta-D-ribosyl)imidazole-4-carboxamido]succinate = 5-amino-1-(5-phospho-beta-D-ribosyl)imidazole-4-carboxamide + fumarate [RHEA:23920]

Not placed at a step:
Other members. Genes: SAMN02745194_00861 (A0A1M6D984)
